Lipopolysaccharide biosynthesis in Rickettsia asembonensis

Class: Bacterial outer membrane biogenesis. Proteins placed by automatic annotation (unreviewed entries).

Member: 3-deoxy-8-phosphooctulonate synthase (EC 2.5.1.55). Genes: kdsA (SB78_03320, A0A0C2R9J0)
  D-arabinose 5-phosphate + phosphoenolpyruvate + H2O = 3-deoxy-alpha-D-manno-2-octulosonate-8-phosphate + phosphate [RHEA:14053]
